# Protein modification > phosphorylation > protein serine/threonine phosphatase superfamily > PPP Fe-Zn-dependent phosphatase families > PP2A-class  phosphatase complexes > scaffold component A

Organism: Lonicera japonica
Source: MapMan bin assignment (PLAZA 5.0)

Genes assigned to this bin (3):
- Lj3C1018T2
- Lj6C761T14
- Lj6C763G9

Identifier: 18.4.25.1.2.1
Parent bin: Protein modification > phosphorylation > protein serine/threonine phosphatase superfamily > PPP Fe-Zn-dependent phosphatase families > PP2A-class  phosphatase complexes
